One subsystem of EMBL GEMs Lactobacillus silagei JCM 19001 IWT126, a genome-scale metabolic model of Lactobacillus silagei JCM 19001 IWT126: 21 reactions and 16 genes.
The model file names no subsystems; reactions are grouped by the subsystem or pathway that their identifiers have in BiGG, VMH, KEGG or MetaCyc, so a group may be only a fragment of its pathway.

reaction | equation | compartment | EC | gene rule | PMID
4-aminobutyrate transaminase | 4-Aminobutanoate + 2-Oxoglutarate -> L-Glutamate + Succinic semialdehyde | cytosol | 2.6.1.19 | WP_089136272.1 | -
N-acetylglutamate synthase | Acetyl-CoA + L-Glutamate -> N-Acetyl-L-glutamate + Coenzyme A + H+ | cytosol | 2.3.1.1 | WP_054655698.1 | -
Acetylglutamate kinase | N-Acetyl-L-glutamate + ATP -> N-Acetyl-L-glutamyl 5-phosphate + ADP | cytosol | 2.7.2.8 | WP_089136310.1 | -
N-acetyl-g-glutamyl-phosphate reductase | N-Acetyl-L-glutamate 5-semialdehyde + Nicotinamide adenine dinucleotide phosphate + Phosphate <-> N-Acetyl-L-glutamyl 5-phosphate + H+ + Nicotinamide adenine dinucleotide phosphate - reduced | cytosol | 1.2.1.38 | WP_054655700.1 | -
Acetylornithine transaminase | N2-Acetyl-L-ornithine + 2-Oxoglutarate <-> N-Acetyl-L-glutamate 5-semialdehyde + L-Glutamate | cytosol | 2.6.1.11 | WP_089136309.1 | -
Glutamate 5-kinase | ATP + L-Glutamate -> ADP + L-Glutamate 5-phosphate | cytosol | 2.7.2.11 | WP_089136902.1 | -
Glutamate-5-semialdehyde dehydrogenase | L-Glutamate 5-phosphate + H+ + Nicotinamide adenine dinucleotide phosphate - reduced -> L-Glutamate 5-semialdehyde + Nicotinamide adenine dinucleotide phosphate + Phosphate | cytosol | 1.2.1.41 | WP_089136903.1 | -
L-glutamate 5-semialdehyde dehydratase (spontaneous) | L-Glutamate 5-semialdehyde -> 1-Pyrroline-5-carboxylate + H+ + H2O | cytosol | - | none (spontaneous) | -
Pyrroline-5-carboxylate reductase | 1-Pyrroline-5-carboxylate + 2 H+ + Nicotinamide adenine dinucleotide phosphate - reduced -> Nicotinamide adenine dinucleotide phosphate + L-Proline | cytosol | 1.5.1.2 | WP_054654193.1 | -
Pyrroline-5-carboxylate reductase(nadh) | 1-Pyrroline-5-carboxylate + 2 H+ + Nicotinamide adenine dinucleotide - reduced -> Nicotinamide adenine dinucleotide + L-Proline | cytosol | 1.5.99.8 | WP_054654193.1 | -
Adenosylmethionine decarboxylase | S-Adenosyl-L-methionine + H+ -> S-Adenosylmethioninamine + CO2 | cytosol | 4.1.1.50 | - | -
Spermidine synthase | S-Adenosylmethioninamine + Putrescine -> 5-Methylthioadenosine + H+ + Spermidine | cytosol | 2.5.1.16 | - | -
5  methylthioadenosine phosphorylase | 5-Methylthioadenosine + Phosphate -> Adenine + 5-Methylthio-5-deoxy-D-ribose 1-phosphate | cytosol | 2.4.2.28 | - | -
5-methylthioribose-1-phosphate isomerase | 5-Methylthio-5-deoxy-D-ribose 1-phosphate <-> 5-Methylthio-5-deoxy-D-ribulose 1-phosphate | cytosol | 5.3.1.23 | - | -
5-Methylthio-5-deoxy-D-ribulose 1-phosphate dehydratase | 5-Methylthio-5-deoxy-D-ribulose 1-phosphate -> H2O + 2,3-diketo-5-methylthio-1-phosphopentane | cytosol | 4.2.1.109 | - | -
2 3 diketo 5 methylthio 1 phosphopentane degradation reaction | 3 H2O + 2,3-diketo-5-methylthio-1-phosphopentane -> Formate + 6 H+ + Phosphate + 2-keto-4-methylthiobutyrate | cytosol | - | - | -
Carbamoyl-phosphate synthase (glutamine-hydrolysing) | 2 ATP + L-Glutamine + H2O + Bicarbonate -> 2 ADP + Carbamoyl phosphate + L-Glutamate + 2 H+ + Phosphate | cytosol | 6.3.5.5 | (WP_054653564.1 and WP_089135948.1) or (WP_054653564.1 and WP_089137126.1) or (WP_089135948.1 and WP_089137125.1) | -
Ornithine carbamoyltransferase | Carbamoyl phosphate + Ornithine <-> L-Citrulline + H+ + Phosphate | cytosol | 2.1.3.3 | WP_089137031.1 | -
Argininosuccinate synthase | L-Aspartate + ATP + L-Citrulline -> AMP + N(omega)-(L-Arginino)succinate + H+ + Diphosphate | cytosol | 6.3.4.5 | WP_089137053.1 | -
Argininosuccinate lyase | N(omega)-(L-Arginino)succinate <-> L-Arginine + Fumarate | cytosol | 4.3.2.1 | WP_089137054.1 | -
Ornithine cyclodeaminase | Ornithine -> Ammonium + L-Proline | cytosol | 4.3.1.12 | WP_054653861.1 | -

Genes: WP_089136272.1, WP_089136310.1, WP_054655698.1, WP_089136309.1, WP_054655700.1, WP_089137054.1, WP_089137053.1, WP_054653564.1, WP_089135948.1, WP_089137126.1, WP_089137125.1, WP_089136903.1, WP_089136902.1, WP_089137031.1, WP_054653861.1, WP_054654193.1

Subsystem: Arginine and proline metabolism